Organism: Paenarthrobacter aurescens TC1. Proteins placed by automatic annotation (unreviewed entries).

Other members. Genes: glgB (AAur_0910, A1R392)

Pathway: glycogen biosynthesis (glycan biosynthesis) in Paenarthrobacter aurescens TC1.
